Organism: Alkalihalophilus marmarensis DSM 21297. Proteins placed by automatic annotation (unreviewed entries).

Other members. Genes: A33I_19580 (U6SJC5)

Pathway: sucrose metabolism (glycan biosynthesis) in Alkalihalophilus marmarensis DSM 21297.
